Organism: Wuchereria bancrofti. Proteins placed by automatic annotation (unreviewed entries).

Sub-pathway: protein N(6)-(lipoyl)lysine from octanoyl-[acyl-carrier-protein]
Step 2 of 2: lipoyl synthase (EC 2.8.1.8). Genes: WBA_LOCUS252 (A0A3P7DJU6)
  [[Fe-S] cluster scaffold protein carrying a second [4Fe-4S](2+) cluster] + N(6)-octanoyl-L-lysyl-[protein] + 2 oxidized [2Fe-2S]-[ferredoxin] + 2 S-adenosyl-L-methionine + 4 H(+) = [[Fe-S] cluster scaffold protein] + N(6)-[(R)-dihydrolipoyl]-L-lysyl-[protein] + 4 Fe(3+) + 2 hydrogen sulfide + 2 5'-deoxyadenosine + 2 L-methionine + 2 reduced [2Fe-2S]-[ferredoxin] [RHEA:16585]

Not placed at a step:
Other members. Genes: WBA_LOCUS11176 (A0A3P7GF93)

Pathway: protein lipoylation via endogenous pathway (protein modification) in Wuchereria bancrofti.
